Urate degradation in Eudyptes sclateri

Class: Purine metabolism. Proteins placed by automatic annotation (unreviewed entries).

Sub-pathway: (S)-allantoin from urate
Step 1 of 3: factor independent urate hydroxylase (EC 1.7.3.3). Genes: UOX (FQV14_0008920, A0A8J4JJQ2)
  urate + O2 + H2O = 5-hydroxyisourate + H2O2 [RHEA:21368]
